GDP-alpha-D-mannose biosynthesis in Horornis vulcanius

Class: Nucleotide-sugar biosynthesis. Proteins placed by automatic annotation (unreviewed entries).

Sub-pathway: alpha-D-mannose 1-phosphate from D-fructose 6-phosphate
Step 1 of 2: mannose-6-phosphate isomerase (EC 5.3.1.8). Genes: Mpi (HORVUL_R00444, A0A7L3MQ76)
  D-mannose 6-phosphate = D-fructose 6-phosphate [RHEA:12356]
Step 2 of 2: phosphomannomutase (EC 5.4.2.8). Genes: Pmm2 (HORVUL_R09229, A0A7L3ME33), Pmm1 (HORVUL_R02487, A0A7L3MSW0)
  alpha-D-mannose 1-phosphate = D-mannose 6-phosphate [RHEA:11140]

Not placed at a step:
Other members. Genes: Gmppba (HORVUL_R09253, A0A7L3MT99)
